One subsystem of AGORA2 Campylobacter hominis ATCC BAA 381, a genome-scale metabolic model of Campylobacter hominis ATCC BAA 381, version 2.01: 11 reactions and 11 genes.

reaction | equation | compartment | EC | gene rule | PMID
3-deoxy-D-arabino-heptulosonate 7-phosphate synthetase | D-Erythrose 4-phosphate + H2O + Phosphoenolpyruvate -> 2-Dehydro-3-deoxy-D-arabino-heptonate 7-phosphate + phosphate | cytosol | 4.1.2.15 | 6666666.58932.peg.847 | -
3-dehydroquinate synthase | 2-Dehydro-3-deoxy-D-arabino-heptonate 7-phosphate -> 3-Dehydroquinate + phosphate | cytosol | 4.2.3.4 | 6666666.58932.peg.1068 | -
3-dehydroquinate dehydratase, irreversible | 3-Dehydroquinate -> 3-Dehydroshikimate + H2O | cytosol | 4.2.1.10 | 6666666.58932.peg.1204 | -
shikimate dehydrogenase | 3-Dehydroshikimate + H+ + NADPH <-> NADP+ + Shikimate | cytosol | 1.1.1.25 | 6666666.58932.peg.1621 | -
shikimate kinase | ATP + Shikimate -> ADP + H+ + Shikimate 5-phosphate | cytosol | 2.7.1.71 | 360107.7.54_1.peg | -
3-phosphoshikimate 1-carboxyvinyltransferase | Phosphoenolpyruvate + Shikimate 5-phosphate <-> 5-O-(1-Carboxyvinyl)-3-phosphoshikimate + phosphate | cytosol | 2.5.1.19 | 360107.7.468_6.peg | -
chorismate synthase | 5-O-(1-Carboxyvinyl)-3-phosphoshikimate -> chorismate + phosphate | cytosol | 4.2.3.5 | 360107.7.111.peg | -
chorismate mutase | chorismate -> Prephenate | cytosol | 5.4.99.5 | 360107.7.1252_10_13.peg | -
L-arogenate:2-oxoglutarate aminotransferase | L-Arogenate + Oxaloacetate <-> L-aspartate + Prephenate | cytosol | 2.6.1.57 | 360107.7.1251_17_20.peg or 360107.7.1251_17_20.peg or 360107.7.213_21.peg or 360107.7.890_21.peg | -
prephenate dehydratase | H+ + Prephenate -> CO2 + H2O + keto-phenylpyruvate | cytosol | 4.2.1.51 | 360107.7.1252_10_13.peg | -
Phenylalanine Transaminase | 2-Oxoglutarate + L-phenylalanine <-> L-glutamate + keto-phenylpyruvate | cytosol | 2.6.1.1, 2.6.1.42, 2.6.1.5, 2.6.1.57, 2.6.1.58, 2.6.1.9 | 360107.7.1251_17_20.peg or 360107.7.1251_17_20.peg or 360107.7.213_21.peg or 360107.7.890_21.peg | -

Genes: 360107.7.1252_10_13.peg, 360107.7.111.peg, 6666666.58932.peg.847, 6666666.58932.peg.1068, 6666666.58932.peg.1204, 360107.7.1251_17_20.peg, 360107.7.213_21.peg, 360107.7.890_21.peg, 360107.7.468_6.peg, 6666666.58932.peg.1621, 360107.7.54_1.peg

Subsystem: Phenylalanine metabolism